MapMan bin: Protein modification > phosphorylation > protein serine/threonine phosphatase superfamily > PPP Fe-Zn-dependent phosphatase families > PP2A-class  phosphatase complexes > regulatory component B1
Species: Vaccinium macrocarpon
Database: MapMan bin assignment (PLAZA 5.0)
Identifier: 18.4.25.1.2.3
Parent bin: Protein modification > phosphorylation > protein serine/threonine phosphatase superfamily > PPP Fe-Zn-dependent phosphatase families > PP2A-class  phosphatase complexes

Genes assigned to this bin (7):
vmacro05922, vmacro07312, vmacro20676, vmacro12174, vmacro11119, vmacro10245, vmacro10252
